S-adenosylmethioninamine biosynthesis in Izhakiella capsodis

Class: Amine and polyamine biosynthesis. Proteins placed by automatic annotation (unreviewed entries).

Sub-pathway: S-adenosylmethioninamine from S-adenosyl-L-methionine
Step 1 of 1: adenosylmethionine decarboxylase (EC 4.1.1.50). Genes: speD (SAMN05216516_10367, A0A1I4WVE6)
  S-adenosyl-L-methionine + H(+) = S-adenosyl 3-(methylsulfanyl)propylamine + CO2 [RHEA:15981]
